MapMan bin: Protein biosynthesis > ribosome biogenesis > rRNA biosynthesis > ITS1 rRNA removal
Species: Zoysia japonica ssp. nagirizaki
Database: MapMan bin assignment (PLAZA 5.0)
Identifier: 17.1.1.8
Parent bin: Protein biosynthesis > ribosome biogenesis > rRNA biosynthesis
Child terms with annotated genes: Protein biosynthesis > ribosome biogenesis > rRNA biosynthesis > ITS1 rRNA removal > assembly factor (BRX1) (1); Protein biosynthesis > ribosome biogenesis > rRNA biosynthesis > ITS1 rRNA removal > pre-rRNA cleavage factor (SLX9) (1); Protein biosynthesis > ribosome biogenesis > rRNA biosynthesis > ITS1 rRNA removal > pre-rRNA processing endonuclease (NOB1) (2)

Protein biosynthesis > ribosome biogenesis > rRNA biosynthesis > ITS1 rRNA removal > assembly factor (BRX1) (1):
- Zjn_sc00017.1.g01880.1.sm.mkhc

Protein biosynthesis > ribosome biogenesis > rRNA biosynthesis > ITS1 rRNA removal > pre-rRNA cleavage factor (SLX9) (1):
- Zjn_sc00010.1.g03550.1.am.mkhc

Protein biosynthesis > ribosome biogenesis > rRNA biosynthesis > ITS1 rRNA removal > pre-rRNA processing endonuclease (NOB1) (2):
- Zjn_sc00155.1.g00550.1.sm.mkhc
- Zjn_sc00152.1.g00370.1.am.mkhc
